Acetyl-CoA biosynthesis in Hasllibacter halocynthiae

Class: Metabolic intermediate biosynthesis. Proteins placed by automatic annotation (unreviewed entries).

Sub-pathway: acetyl-CoA from acetate
Step 1 of 2: acetate kinase (EC 2.7.2.1). Genes: ackA (BCF33_1944, A0A2T0X2B2)
  acetate + ATP = acetyl phosphate + ADP [RHEA:11352]
